Organism: Phyllostachys edulis
Source: MapMan bin assignment (PLAZA 5.0)

Genes assigned to this bin (2):
- PH02Gene07189
- PH02Gene23099

MapMan bin: Multi-process regulation > phosphatidylinositol and inositol phosphate system > biosynthesis > inositol phosphate kinase activities > inositol trisphosphate kinase (ITPK4)
Identifier: 27.5.1.5.4
Parent bin: Multi-process regulation > phosphatidylinositol and inositol phosphate system > biosynthesis > inositol phosphate kinase activities
